L-serine biosynthesis in Natrialba chahannaoensis JCM 10990

Class: Amino-acid biosynthesis. Proteins placed by automatic annotation (unreviewed entries).

Sub-pathway: L-serine from 3-phospho-D-glycerate
Step 1 of 3: phosphoglycerate dehydrogenase (EC 1.1.1.95). Genes: C482_04356 (M0AZK0)
  (2R)-3-phosphoglycerate + NAD(+) = 3-phosphooxypyruvate + NADH + H(+) [RHEA:12641]

Not placed at a step:
Other members. Genes: C482_04381 (M0AZK5)
